Gut microbiome atlas model msp_0891: Tryptophan metabolism
Organism: unclassified Ruminococcaceae (metagenomic species pangenome msp_0891)
5 reactions.
The model file names no subsystems; reactions are grouped by the subsystem or pathway that their identifiers have in BiGG, VMH, KEGG or MetaCyc, so a group may be only a fragment of its pathway.

1. Tryptamine:oxygen oxidoreductase(deaminating)(flavin-containing) (rxn01564), EC 1.4.3.4, 1.4.3.6, 1.4.3.22
   H2O + O2 + Tryptamine → NH3 + H2O2 + Indoleacetaldehyde  (cytosol)

2. 5-Hydroxytryptamine:oxygen (rxn02081), EC 1.4.3.4
   H2O + O2 + Serotonin → NH3 + H2O2 + 5-Hydroxyindoleacetaldehyde  (cytosol)

3. Indole-3-acetamide amidohydrolase (rxn02222), EC 3.5.1.4
   H2O + Indole-3-acetamide → NH3 + Indoleacetate  (cytosol)

4. 3-Hydroxykynurenamine:oxygen (rxn03358), EC 1.4.3.4
   O2 + 3-Hydroxykynurenamine → NH3 + H2O2 + Quinoline-4,8-diol  (cytosol)

5. 5-Hydroxykynurenamine:oxygen (rxn03359), EC 1.4.3.4
   O2 + 5-Hydroxykynurenamine → NH3 + H2O2 + Quinoline-4,6-diol  (cytosol)